Upstream protein: H2-Eb1
Organism: Mus musculus (translated from human by orthology)
Modification: phosphorylation
Evidence: text mining, prediction, high-throughput screens or automatic expansion of pathway diagrams; not curated as such by hand; the effect may be indirect

Proteins and sites reported downstream:
- Ybx1: Ser100 [Sparser; PMID 31906126]